KDO(2)-lipid A biosynthesis in Caballeronia concitans

Class: Glycolipid biosynthesis. Proteins placed by automatic annotation (unreviewed entries).

Other members. Genes: acpP (AWB72_03166, A0A658QYT4)
